A KEGG organism pathway
Organism: Thermomonas aquatica (Prokaryotes > Bacteria > other Gammaproteobacteria > Thermomonas)
Projected from a reference pathway through KEGG orthologs, so not all of it need apply to this organism.

Reaction sequence 1
(1) Phosphoenolpyruvate + CO2 => Oxaloacetate. Orthophosphate + Oxaloacetate <=> H2O + Phosphoenolpyruvate + CO2 (R00345, EC 4.1.1.31). Catalysed by phosphoenolpyruvate carboxylase: FHQ07_09835.
(2) Oxaloacetate => (S)-Malate. (S)-Malate + NAD+ <=> Oxaloacetate + NADH + H+ (R00342, EC 1.1.1.37). Catalysed by malate dehydrogenase: FHQ07_04670.

Reaction sequence 2 (genes listed for only part of it)
(1) CO2 + D-Ribulose 1,5-bisphosphate => 3-Phospho-D-glycerate. D-Ribulose 1,5-bisphosphate + CO2 + H2O <=> 2 3-Phospho-D-glycerate (R00024, EC 4.1.1.39). Catalysed by ribulose-bisphosphate carboxylase large chain: FHQ07_10580.
(2) 3-Phospho-D-glycerate => 3-Phospho-D-glyceroyl phosphate. ATP + 3-Phospho-D-glycerate <=> ADP + 3-Phospho-D-glyceroyl phosphate (R01512, EC 2.7.2.3). Catalysed by phosphoglycerate kinase: FHQ07_11225.
(3) 3-Phospho-D-glyceroyl phosphate => D-Glyceraldehyde 3-phosphate. D-Glyceraldehyde 3-phosphate + Orthophosphate + NAD+ <=> 3-Phospho-D-glyceroyl phosphate + NADH + H+ (R01061, EC 1.2.1.12). Catalysed by glyceraldehyde 3-phosphate dehydrogenase (phosphorylating): gap (FHQ07_11210).
(4) D-Glyceraldehyde 3-phosphate <=> Glycerone phosphate (R01015, EC 5.3.1.1). Catalysed by triosephosphate isomerase (TIM): FHQ07_14070.
(5) D-Glyceraldehyde 3-phosphate + Glycerone phosphate => D-Fructose 1,6-bisphosphate. D-Fructose 1,6-bisphosphate <=> Glycerone phosphate + D-Glyceraldehyde 3-phosphate (R01068, EC 4.1.2.13). Catalysed by fructose-bisphosphate aldolase, class I: FHQ07_11240.
(6) D-Fructose 1,6-bisphosphate => D-Fructose 6-phosphate. D-Fructose 1,6-bisphosphate + H2O <=> D-Fructose 6-phosphate + Orthophosphate (R00762, EC 3.1.3.11). Catalysed by fructose-1,6-bisphosphatase I: FHQ07_08485.
(7) D-Fructose 6-phosphate + D-Glyceraldehyde 3-phosphate <=> D-Erythrose 4-phosphate + D-Xylulose 5-phosphate (R01067, EC 2.2.1.1). Catalysed by transketolase: tkt (FHQ07_11160).
(8) D-Erythrose 4-phosphate + Glycerone phosphate => Sedoheptulose 1,7-bisphosphate. Sedoheptulose 1,7-bisphosphate <=> Glycerone phosphate + D-Erythrose 4-phosphate (R01829, EC 4.1.2.13). Catalysed by fructose-bisphosphate aldolase, class I: FHQ07_11240.
(9) From the product of step 7: D-Erythrose 4-phosphate + D-Fructose 6-phosphate => Sedoheptulose 7-phosphate + D-Glyceraldehyde 3-phosphate. Sedoheptulose 7-phosphate + D-Glyceraldehyde 3-phosphate <=> D-Erythrose 4-phosphate + D-Fructose 6-phosphate (R08575, EC 2.2.1.2). Catalysed by transaldolase: tal (FHQ07_07945).
(10) From the product of step 8: Sedoheptulose 1,7-bisphosphate => Sedoheptulose 7-phosphate. Reaction R01845. No gene is listed for this step.
(11) Sedoheptulose 7-phosphate + D-Glyceraldehyde 3-phosphate <=> D-Ribose 5-phosphate + D-Xylulose 5-phosphate (R01641, EC 2.2.1.1). Catalysed by transketolase: tkt.
(12) D-Ribose 5-phosphate <=> D-Ribulose 5-phosphate (R01056, EC 5.3.1.6). Catalysed by ribose 5-phosphate isomerase A: rpiA (FHQ07_10925).
(13) From the product of step 11: D-Xylulose 5-phosphate => D-Ribulose 5-phosphate. D-Ribulose 5-phosphate <=> D-Xylulose 5-phosphate (R01529, EC 5.1.3.1). Catalysed by ribulose-phosphate 3-epimerase: FHQ07_06735.
(14) D-Ribulose 5-phosphate => D-Ribulose 1,5-bisphosphate. Reaction R01523. No gene is listed for this step.

Further reactions
(S)-Malate <=> Pyruvate + CO2. (S)-Malate + NADP+ <=> Pyruvate + CO2 + NADPH + H+ (R00216, EC 1.1.1.40). Catalysed by malate dehydrogenase (oxaloacetate-decarboxylating)(NADP+): FHQ07_09930.

The pathway described above: Carbon fixation in photosynthetic organisms - Thermomonas aquatica
KEGG pathway thes00710
Class: Metabolism > Energy metabolism

Modules complete in this genome
CAM (Crassulacean acid metabolism), dark (M00168)
